# O-Antigen nucleotide sugar biosynthesis - Vibrio qinghaiensis
KEGG pathway vqi00541
Organism: Vibrio qinghaiensis (Prokaryotes > Bacteria > other Gammaproteobacteria > Vibrio)
Genes are placed on KEGG's reference pathway by orthology. The organism may not use every step.
Class: Metabolism > Glycan biosynthesis and metabolism

## ADP-LDmanHep biosynthesis, sedoheptulose-7P => ADP-LDmanHep (module M00064, complete in this genome)
Step 1: Sedoheptulose 7-phosphate <=> D-glycero-beta-D-manno-Heptose 7-phosphate (R05645, EC 5.3.1.28). Catalysed by D-sedoheptulose 7-phosphate isomerase: CCZ37_09760.
Step 2: D-glycero-beta-D-manno-Heptose 7-phosphate => D-glycero-beta-D-manno-Heptose 1,7-bisphosphate. ATP + D-glycero-beta-D-manno-Heptose 7-phosphate <=> ADP + D-glycero-beta-D-manno-Heptose 1,7-bisphosphate (R05646, EC 2.7.1.167). Catalysed by D-beta-D-heptose 7-phosphate kinase / D-beta-D-heptose 1-phosphate adenosyltransferase: CCZ37_10675.
Step 3: D-glycero-beta-D-manno-Heptose 1,7-bisphosphate => D-glycero-beta-D-manno-Heptose 1-phosphate. D-glycero-beta-D-manno-Heptose 1,7-bisphosphate + H2O <=> D-glycero-beta-D-manno-Heptose 1-phosphate + Orthophosphate (R05647, EC 3.1.3.82). Catalysed by D-glycero-D-manno-heptose 1,7-bisphosphate phosphatase: CCZ37_03795.
Step 4: D-glycero-beta-D-manno-Heptose 1-phosphate => ADP-D-glycero-beta-D-manno-heptose. ATP + D-glycero-beta-D-manno-Heptose 1-phosphate <=> Diphosphate + ADP-D-glycero-beta-D-manno-heptose (R05644, EC 2.7.7.70). Catalysed by D-beta-D-heptose 7-phosphate kinase / D-beta-D-heptose 1-phosphate adenosyltransferase: CCZ37_10675.
Step 5: ADP-D-glycero-beta-D-manno-heptose <=> ADP-L-glycero-beta-D-manno-heptose (R05176, EC 5.1.3.20). Catalysed by ADP-L-glycero-D-manno-heptose 6-epimerase: CCZ37_12470.

## CMP-KDO biosynthesis, ribulose-5P => CMP-KDO (module M00063, complete in this genome)
Step 1: D-Ribulose 5-phosphate <=> D-Arabinose 5-phosphate. D-Arabinose 5-phosphate <=> D-Ribulose 5-phosphate (R01530, EC 5.3.1.13). Catalysed by arabinose-5-phosphate isomerase: CCZ37_11140.
Step 2: D-Arabinose 5-phosphate => 3-Deoxy-D-manno-octulosonate 8-phosphate. 3-Deoxy-D-manno-octulosonate 8-phosphate + Orthophosphate <=> Phosphoenolpyruvate + D-Arabinose 5-phosphate + H2O (R03254, EC 2.5.1.55). Catalysed by 2-dehydro-3-deoxyphosphooctonate aldolase (KDO 8-P synthase): CCZ37_09440.
Step 3: 3-Deoxy-D-manno-octulosonate 8-phosphate => 3-Deoxy-D-manno-octulosonate. 3-Deoxy-D-manno-octulosonate 8-phosphate + H2O <=> 3-Deoxy-D-manno-octulosonate + Orthophosphate (R03350, EC 3.1.3.45). Catalysed by 3-deoxy-D-manno-octulosonate 8-phosphate phosphatase (KDO 8-P phosphatase): CCZ37_11145.
Step 4: 3-Deoxy-D-manno-octulosonate => CMP-3-deoxy-D-manno-octulosonate. CTP + 3-Deoxy-D-manno-octulosonate <=> Diphosphate + CMP-3-deoxy-D-manno-octulosonate (R03351, EC 2.7.7.38). Catalysed by 3-deoxy-manno-octulosonate cytidylyltransferase (CMP-KDO synthetase): CCZ37_04780.

## dTDP-L-Rha biosynthesis, Glc-1P => dTDP-L-Rha (module M00793, complete in this genome)
Step 1: D-Glucose 1-phosphate => dTDP-glucose. dTTP + D-Glucose 1-phosphate <=> Diphosphate + dTDP-glucose (R02328, EC 2.7.7.24). Catalysed by glucose-1-phosphate thymidylyltransferase: rfbA (CCZ37_12460).
Step 2: dTDP-glucose => dTDP-4-oxo-6-deoxy-D-glucose. dTDP-glucose <=> dTDP-4-oxo-6-deoxy-D-glucose + H2O (R06513, EC 4.2.1.46). Catalysed by dTDP-glucose 4,6-dehydratase: rfbB (CCZ37_12465).
Step 3: dTDP-4-oxo-6-deoxy-D-glucose <=> dTDP-4-dehydro-beta-L-rhamnose (R06514, EC 5.1.3.13). Catalysed by dTDP-4-dehydrorhamnose 3,5-epimerase: rfbC (CCZ37_12450).
Step 4: dTDP-4-dehydro-beta-L-rhamnose => dTDP-L-rhamnose. dTDP-L-rhamnose + NADP+ <=> dTDP-4-dehydro-beta-L-rhamnose + NADPH + H+ (R02777, EC 1.1.1.133). Catalysed by dTDP-4-dehydrorhamnose reductase: rfbD (CCZ37_12455).

## GDP-D-Rha4N biosynthesis, Fru-6P => GDP-D-Rha4N (module M01006, complete in this genome)
Step 1: D-Fructose 6-phosphate => D-Mannose 6-phosphate. D-Mannose 6-phosphate <=> D-Fructose 6-phosphate (R00772, EC 5.3.1.8). Catalysed by mannose-6-phosphate isomerase: manA (CCZ37_06020).
Step 2: D-Mannose 6-phosphate <=> D-Mannose 1-phosphate (R01818, EC 5.4.2.8). Catalysed by phosphomannomutase: CCZ37_12255, CCZ37_12440, CCZ37_14115.
Step 3: D-Mannose 1-phosphate <=> GDP-mannose. GTP + D-Mannose 1-phosphate <=> Diphosphate + GDP-mannose (R00885, EC 2.7.7.13). Catalysed by mannose-1-phosphate guanylyltransferase: CCZ37_12260, CCZ37_12445.
Step 4: GDP-mannose => GDP-4-dehydro-6-deoxy-D-mannose. GDP-mannose <=> GDP-4-dehydro-6-deoxy-D-mannose + H2O (R00888, EC 4.2.1.47). Catalysed by GDPmannose 4,6-dehydratase: gmd (CCZ37_12435).
Step 5: GDP-4-dehydro-6-deoxy-D-mannose => GDP-4-amino-4,6-dideoxy-alpha-D-mannose. GDP-4-amino-4,6-dideoxy-alpha-D-mannose + 2-Oxoglutarate <=> GDP-4-dehydro-6-deoxy-D-mannose + L-Glutamate (R10460, EC 2.6.1.102). Catalysed by perosamine synthetase: CCZ37_12430.

## UDP-QuiNAc biosynthesis, UDP-GlcNAc => UDP-QuiNAc (module M01009, complete in this genome)
Step 1: UDP-N-acetyl-alpha-D-glucosamine => UDP-2-acetamido-4-dehydro-2,6-dideoxyglucose. UDP-N-acetyl-alpha-D-glucosamine <=> UDP-2-acetamido-4-dehydro-2,6-dideoxyglucose + H2O (R10266, EC 4.2.1.135). Catalysed by UDP-N-acetylglucosamine 4,6-dehydratase: CCZ37_12375; UDP-N-acetylglucosamine 4,6-dehydratase: CCZ37_12550.
Step 2: UDP-2-acetamido-4-dehydro-2,6-dideoxyglucose => UDP-2-acetamido-2,6-dideoxy-alpha-D-glucose. UDP-2-acetamido-4-dehydro-2,6-dideoxyglucose + NADPH + H+ <=> UDP-2-acetamido-2,6-dideoxy-alpha-D-glucose + NADP+ (R12556, EC 1.1.1.426). Catalysed by UDP-N-acetyl-alpha-D-quinovosamine dehydrogenase: CCZ37_12370. Alternatively: UDP-2-acetamido-4-dehydro-2,6-dideoxyglucose + NADH + H+ <=> UDP-2-acetamido-2,6-dideoxy-alpha-D-glucose + NAD+ (R12760, EC 1.1.1.426). Catalysed by UDP-N-acetyl-alpha-D-quinovosamine dehydrogenase: CCZ37_12370.

## UDP-ManNAcA biosynthesis, UDP-GlcNAc => UDP-ManNAcA (module M01014, complete in this genome)
Step 1: UDP-N-acetyl-alpha-D-glucosamine <=> UDP-N-acetyl-D-mannosamine (R00420, EC 5.1.3.14). Catalysed by UDP-N-acetylglucosamine 2-epimerase (non-hydrolysing): CCZ37_03860.
Step 2: UDP-N-acetyl-D-mannosamine => UDP-N-acetyl-D-mannosaminouronate. UDP-N-acetyl-D-mannosamine + 2 NAD+ + H2O <=> UDP-N-acetyl-D-mannosaminouronate + 2 NADH + 2 H+ (R03317, EC 1.1.1.336). Catalysed by UDP-N-acetyl-D-mannosaminuronic acid dehydrogenase: CCZ37_03865.

## GDP-DDmanHep biosynthesis, sedoheptulose-7P => GDP-DDmanHep (module M01028, partly present)
Step 1: Sedoheptulose 7-phosphate <=> D-glycero-alpha-D-manno-Heptose 7-phosphate (R09769, EC 5.3.1.28). Catalysed by D-sedoheptulose 7-phosphate isomerase: CCZ37_09760.
Step 2: D-glycero-alpha-D-manno-Heptose 7-phosphate => D-glycero-alpha-D-manno-Heptose 1,7-bisphosphate. Reaction R09770. No gene is listed for this step.
Step 3: D-glycero-alpha-D-manno-Heptose 1,7-bisphosphate => D-glycero-alpha-D-manno-Heptose 1-phosphate. D-glycero-alpha-D-manno-Heptose 1,7-bisphosphate + H2O <=> D-glycero-alpha-D-manno-Heptose 1-phosphate + Orthophosphate (R09771, EC 3.1.3.83). Catalysed by D-glycero-D-manno-heptose 1,7-bisphosphate phosphatase: CCZ37_03795.
Step 4: D-glycero-alpha-D-manno-Heptose 1-phosphate => GDP-D-glycero-alpha-D-manno-heptose. Reaction R09772. No gene is listed for this step.

## Further reactions
- UDP-glucose => UDP-glucuronate. UDP-glucose + H2O + 2 NAD+ <=> UDP-glucuronate + 2 NADH + 2 H+ (R00286, EC 1.1.1.22). Catalysed by UDPglucose 6-dehydrogenase: CCZ37_12250.
- UDP-2-acetamido-4-amino-2,4,6-trideoxy-alpha-D-glucose => UDP-N,N'-diacetylbacillosamine. UDP-2-acetamido-4-amino-2,4,6-trideoxy-alpha-D-glucose + Acetyl-CoA <=> UDP-N,N'-diacetylbacillosamine + CoA (R10099, EC 2.3.1.203). Catalysed by UDP-N-acetylbacillosamine N-acetyltransferase: CCZ37_12405.
- D-Glucose 1-phosphate <=> UDP-glucose. UTP + D-Glucose 1-phosphate <=> Diphosphate + UDP-glucose (R00289, EC 2.7.7.9). Catalysed by UTP--glucose-1-phosphate uridylyltransferase: galU (CCZ37_01465).
- N-Acetyl-alpha-D-glucosamine 1-phosphate => UDP-N-acetyl-alpha-D-glucosamine. UTP + N-Acetyl-alpha-D-glucosamine 1-phosphate <=> Diphosphate + UDP-N-acetyl-alpha-D-glucosamine (R00416, EC 2.7.7.23). Catalysed by bifunctional UDP-N-acetylglucosamine pyrophosphorylase / glucosamine-1-phosphate N-acetyltransferase: glmU (CCZ37_13220).

## Modules complete in this genome
- CMP-KDO biosynthesis, ribulose-5P => CMP-KDO (M00063)
- ADP-LDmanHep biosynthesis, sedoheptulose-7P => ADP-LDmanHep (M00064)
- dTDP-L-Rha biosynthesis, Glc-1P => dTDP-L-Rha (M00793)
- GDP-D-Rha4N biosynthesis, Fru-6P => GDP-D-Rha4N (M01006)
- UDP-QuiNAc biosynthesis, UDP-GlcNAc => UDP-QuiNAc (M01009)
- UDP-ManNAcA biosynthesis, UDP-GlcNAc => UDP-ManNAcA (M01014)
- CMP-8eLeg5Ac7Ac biosynthesis, UDP-GlcNAc => CMP-8eLeg5Ac7Ac (M01008)
